Pathway: Caprolactam degradation - Janibacter terrae
KEGG pathway jtr00930
Organism: Janibacter terrae (Prokaryotes > Bacteria > Actinomycetota > Janibacter)
The steps and any description are KEGG's general ones. This genome's genes are matched to them by orthology.
Only part of this genome's gene assignments is listed here.
Class: Metabolism > Xenobiotics biodegradation and metabolism

[Reactions]
* 5-Carboxy-2-pentenoyl-CoA => (3S)-3-Hydroxyadipyl-CoA. 5-Carboxy-2-pentenoyl-CoA + H2O <=> (3S)-3-Hydroxyadipyl-CoA (R06942, EC 4.2.1.17). Catalysed by enoyl-CoA hydratase: V3C34_17105.
